One subsystem of EMBL GEMs Anaerococcus provencensis 9402080, a genome-scale metabolic model of Anaerococcus provencensis 9402080: 5 reactions and 4 genes.
The model file names no subsystems; reactions are grouped by the subsystem or pathway that their identifiers have in BiGG, VMH, KEGG or MetaCyc, so a group may be only a fragment of its pathway.

1. 6-phospho-beta-galactosidase
   H2O + Lactose-6-phosphate -> D-Glucose + D-Galactose 6-phosphate  (cytosol)
   Genes: WP_044565206.1

2. Galactose-6-phosphate isomerase
   D-Galactose 6-phosphate <-> D-Tagatose 6-phosphate  (cytosol)
   Genes: WP_044565202.1 and WP_044565203.1

3. Galactose 1 phosphate uridylyltransferase, EC 2.7.7.64
   Alpha-D-Galactose 1-phosphate + H+ + UTP <-> Diphosphate + UDPgalactose  (cytosol)

4. Beta-glucuronidase (tryptophanyl)
   H2O + Tryptophanyl-beta-D-glucuronide -> D-Glucuronate + H+ + L-Tryptophan  (cytosol)
   Genes: WP_044565787.1

5. Glucuronosyltransferase (tryptophanyl)
   L-Tryptophan + UDP-D-glucuronate <-> UDP + Tryptophanyl-beta-D-glucuronide  (cytosol)

Genes: WP_044565206.1, WP_044565202.1, WP_044565203.1, WP_044565787.1

Subsystem: Galactose metabolism